Inositol phosphate metabolism - Kluyveromyces marxianus
KEGG pathway kmx00562
Organism: Kluyveromyces marxianus (Eukaryotes > Fungi > Ascomycetes > Saccharomycetes)
The steps and any description are KEGG's general ones. This genome's genes are matched to them by orthology.
Class: Metabolism > Carbohydrate metabolism

Inositol phosphate metabolism, PI=> PIP2 => Ins(1,4,5)P3 => Ins(1,3,4,5)P4 (module M00130, partly present)
1. 1-Phosphatidyl-D-myo-inositol => 1-Phosphatidyl-1D-myo-inositol 4-phosphate. ATP + 1-Phosphatidyl-D-myo-inositol <=> ADP + 1-Phosphatidyl-1D-myo-inositol 4-phosphate (R03361, EC 2.7.1.67). Catalysed by phosphatidylinositol 4-kinase A: STT4 (KLMA_30314); phosphatidylinositol 4-kinase type 2: LSB6 (KLMA_30155); phosphatidylinositol 4-kinase B: PIK1 (KLMA_10108).
2. 1-Phosphatidyl-1D-myo-inositol 4-phosphate => 1-Phosphatidyl-D-myo-inositol 4,5-bisphosphate. ATP + 1-Phosphatidyl-1D-myo-inositol 4-phosphate <=> ADP + 1-Phosphatidyl-D-myo-inositol 4,5-bisphosphate (R03469, EC 2.7.1.68). Catalysed by 1-phosphatidylinositol-4-phosphate 5-kinase: MSS4 (KLMA_50129).
3. 1-Phosphatidyl-D-myo-inositol 4,5-bisphosphate => D-myo-Inositol 1,4,5-trisphosphate. 1-Phosphatidyl-D-myo-inositol 4,5-bisphosphate + H2O <=> D-myo-Inositol 1,4,5-trisphosphate + 1,2-Diacyl-sn-glycerol (R03435, EC 3.1.4.11). Catalysed by phosphatidylinositol phospholipase C, delta: plc1 (KLMA_80017).
4. D-myo-Inositol 1,4,5-trisphosphate => 1D-myo-Inositol 1,3,4,5-tetrakisphosphate. Reaction R03433. No gene is listed for this step.

Further reactions
* 1D-myo-Inositol 1,3,4,6-tetrakisphosphate => 1D-myo-Inositol 1,3,4,5,6-pentakisphosphate. ATP + 1D-myo-Inositol 1,3,4,6-tetrakisphosphate <=> ADP + 1D-myo-Inositol 1,3,4,5,6-pentakisphosphate (R03478, EC 2.7.1.140). Catalysed by inositol-polyphosphate multikinase: ARG82 (KLMA_50536).
* 1D-myo-Inositol 1,3,4,5,6-pentakisphosphate => Phytic acid. Phytic acid + ADP <=> 1D-myo-Inositol 1,3,4,5,6-pentakisphosphate + ATP (R05202, EC 2.7.1.158). Catalysed by inositol-pentakisphosphate 2-kinase: IPK1 (KLMA_70370).
* 1-Phosphatidyl-D-myo-inositol => Inositol 1-phosphate. 1-Phosphatidyl-D-myo-inositol + H2O <=> Inositol 1-phosphate + 1,2-Diacyl-sn-glycerol (R03332, EC 3.1.4.11). Catalysed by phosphatidylinositol phospholipase C, delta: plc1.
* Glycerone phosphate => D-Glyceraldehyde 3-phosphate. D-Glyceraldehyde 3-phosphate <=> Glycerone phosphate (R01015, EC 5.3.1.1). Catalysed by triosephosphate isomerase (TIM): TPI1 (KLMA_40125).
* myo-Inositol => D-Glucuronate. myo-Inositol + Oxygen <=> D-Glucuronate + H2O (R01184, EC 1.13.99.1). Catalysed by inositol oxygenase: MIOX5 (KLMA_20050).
* myo-Inositol => 1-Phosphatidyl-D-myo-inositol. CDP-diacylglycerol + myo-Inositol <=> CMP + 1-Phosphatidyl-D-myo-inositol (R01802, EC 2.7.8.11). Catalysed by CDP-diacylglycerol--inositol 3-phosphatidyltransferase: PIS1 (KLMA_50434).
* 1-Phosphatidyl-D-myo-inositol => 1-Phosphatidyl-1D-myo-inositol 3-phosphate. ATP + 1-Phosphatidyl-D-myo-inositol <=> ADP + 1-Phosphatidyl-1D-myo-inositol 3-phosphate (R03362, EC 2.7.1.137). Catalysed by phosphatidylinositol 3-kinase: VPS34 (KLMA_50575).
* 1-Phosphatidyl-1D-myo-inositol 3-phosphate => 1-Phosphatidyl-D-myo-inositol. 1-Phosphatidyl-1D-myo-inositol 3-phosphate + H2O <=> 1-Phosphatidyl-D-myo-inositol + Orthophosphate (R03363, EC 3.1.3.67). Catalysed by phosphatidylinositol-3,4,5-trisphosphate 3-phosphatase and dual-specificity protein phosphatase PTEN: TEP1 (KLMA_60260).
* Phosphatidylinositol-3,4,5-trisphosphate => 1-Phosphatidyl-D-myo-inositol 4,5-bisphosphate. Phosphatidylinositol-3,4,5-trisphosphate + H2O <=> 1-Phosphatidyl-D-myo-inositol 4,5-bisphosphate + Orthophosphate (R04513, EC 3.1.3.67). Catalysed by phosphatidylinositol-3,4,5-trisphosphate 3-phosphatase and dual-specificity protein phosphatase PTEN: TEP1.
* 1-Phosphatidyl-D-myo-inositol 4,5-bisphosphate => 1-Phosphatidyl-1D-myo-inositol 4-phosphate. 1-Phosphatidyl-D-myo-inositol 4,5-bisphosphate + H2O <=> 1-Phosphatidyl-1D-myo-inositol 4-phosphate + Orthophosphate (R04404, EC 3.1.3.36). Catalysed by synaptojanin: INP51 (KLMA_50389), INP53 (KLMA_60227).
* 1-Phosphatidyl-1D-myo-inositol 3-phosphate => 1-Phosphatidyl-1D-myo-inositol 3,5-bisphosphate. ATP + 1-Phosphatidyl-1D-myo-inositol 3-phosphate <=> ADP + 1-Phosphatidyl-1D-myo-inositol 3,5-bisphosphate (R05802, EC 2.7.1.150). Catalysed by 1-phosphatidylinositol-3-phosphate 5-kinase: FAB1 (KLMA_20473).
* 1-Phosphatidyl-1D-myo-inositol 3,5-bisphosphate => 1-Phosphatidyl-1D-myo-inositol 5-phosphate. 1-Phosphatidyl-1D-myo-inositol 3,5-bisphosphate + H2O <=> 1-Phosphatidyl-1D-myo-inositol 5-phosphate + Orthophosphate (R10928, EC 3.1.3.95). Catalysed by myotubularin-related protein 6/7/8: YMR1 (KLMA_70102).
* Phosphatidylinositol-3,4,5-trisphosphate => 1-Phosphatidyl-1D-myo-inositol 3,4-bisphosphate. Phosphatidylinositol-3,4,5-trisphosphate + H2O <=> 1-Phosphatidyl-1D-myo-inositol 3,4-bisphosphate + Orthophosphate (R09827, EC 3.1.3.36). Catalysed by synaptojanin: INP51, INP53.
* 1-Phosphatidyl-1D-myo-inositol 3,5-bisphosphate => 1-Phosphatidyl-1D-myo-inositol 3-phosphate. 1-Phosphatidyl-1D-myo-inositol 3,5-bisphosphate + H2O <=> 1-Phosphatidyl-1D-myo-inositol 3-phosphate + Orthophosphate (R12124, EC 3.1.3.-). Catalysed by phosphatidylinositol 3,5-bisphosphate 5-phosphatase: FIG4 (KLMA_20622).
* 1-Phosphatidyl-1D-myo-inositol 4-phosphate => 1-Phosphatidyl-D-myo-inositol. 1-Phosphatidyl-1D-myo-inositol 4-phosphate + H2O <=> 1-Phosphatidyl-D-myo-inositol + Orthophosphate (R11680, EC 3.1.3.-). Catalysed by phosphatidylinositol 4-phosphatase: SAC1 (KLMA_30028).
* D-myo-Inositol 1,4,5-trisphosphate => 1D-myo-Inositol 1,4,5,6-tetrakisphosphate. ATP + D-myo-Inositol 1,4,5-trisphosphate <=> ADP + 1D-myo-Inositol 1,4,5,6-tetrakisphosphate (R05800, EC 2.7.1.151). Catalysed by inositol-polyphosphate multikinase: ARG82.
* 1D-myo-Inositol 1,4,5,6-tetrakisphosphate => 1D-myo-Inositol 1,3,4,5,6-pentakisphosphate. ATP + 1D-myo-Inositol 1,4,5,6-tetrakisphosphate <=> ADP + 1D-myo-Inositol 1,3,4,5,6-pentakisphosphate (R05801, EC 2.7.1.151). Catalysed by inositol-polyphosphate multikinase: ARG82.
* Phytic acid => 1-Diphosinositol pentakisphosphate. ATP + Phytic acid <=> ADP + 1-Diphosinositol pentakisphosphate (R05799, EC 2.7.4.24). Catalysed by inositol-hexakisphosphate/diphosphoinositol-pentakisphosphate 1-kinase: VIP1 (KLMA_40523).
* 1-Diphosinositol pentakisphosphate => 1D-myo-Inositol 1,5-bis(diphosphate) 2,3,4,6-tetrakisphosphate. ATP + 1-Diphosinositol pentakisphosphate <=> ADP + 1D-myo-Inositol 1,5-bis(diphosphate) 2,3,4,6-tetrakisphosphate (R10548, EC 2.7.4.21). Catalysed by inositol-hexakisphosphate 5-kinase: KCS1 (KLMA_50238).
* Phytic acid => 5-PP-InsP5. ATP + Phytic acid <=> ADP + 5-PP-InsP5 (R09087, EC 2.7.4.21). Catalysed by inositol-hexakisphosphate 5-kinase: KCS1.
* 5-PP-InsP5 => 1D-myo-Inositol 1,5-bis(diphosphate) 2,3,4,6-tetrakisphosphate. ATP + 5-PP-InsP5 <=> ADP + 1D-myo-Inositol 1,5-bis(diphosphate) 2,3,4,6-tetrakisphosphate (R08964, EC 2.7.4.24). Catalysed by inositol-hexakisphosphate/diphosphoinositol-pentakisphosphate 1-kinase: VIP1.
* D-Glucose 6-phosphate <=> 1D-myo-Inositol 3-phosphate (R07324, EC 5.5.1.4). Catalysed by myo-inositol-1-phosphate synthase: INO1 (KLMA_50488).
